A KEGG organism pathway
Organism: Megamonas hypermegale (Prokaryotes > Bacteria > other Bacillota > Megamonas)
The steps and any description are KEGG's general ones. This genome's genes are matched to them by orthology.

## Genes
MHY_05200: Uracil-DNA glycosylase [K03648; EC 3.2.2.27]
MHY_18780: exodeoxyribonuclease III (xth) [K01142; EC 3.1.11.2]

This pathway is Base excision repair - Megamonas hypermegale.
KEGG pathway mhg03410
Class: Genetic Information Processing > Replication and repair
